Foxi1
Organism: Mus musculus (translated from human by orthology)
Evidence: text mining, prediction, high-throughput screens or automatic expansion of pathway diagrams; not curated as such by hand
Identifier: Q922I5
Protein name: Forkhead box protein I1

Text-mined or predicted regulation:
1. Transcription factors without a cited paper, each regulates transcription of Foxi1: Ctcf, Egr1, Esr1, Fos, Gata2, Gata3, Prdm14, Stat1, Tfap2c [PAZAR, DoRothEA confidence D]